Lipids in Ferrithrix thermotolerans DSM 19514
Subsystem of EMBL GEMs Ferrithrix thermotolerans DSM 19514, a genome-scale metabolic model of Ferrithrix thermotolerans DSM 19514. It holds 6 reactions and 5 genes.
The model file names no subsystems; reactions are grouped by the subsystem or pathway that their identifiers have in BiGG, VMH, KEGG or MetaCyc, so a group may be only a fragment of its pathway.

1. Acetyl CoA C acyltransferase  decanoyl CoA (ACACT5r_1), EC 2.3.1.16
   Acetyl-CoA + Decanoyl CoA ⇌ 3-Oxododecanoyl-CoA + CoA  (cytosol)
   Genes: WP_072788991.1

2. Acetyl CoA C acyltransferase  dodecanoyl CoA (ACACT6r_1)
   Acetyl-CoA + Dodecanoyl CoA n C120CoA ⇌ 3-Oxotetradecanoyl-CoA + CoA  (cytosol)
   Genes: WP_072788991.1

3. Acyl CoA dehydrogenase  2 methylbutnoyl CoA (ACOAD20), EC 1.3.99.2
   O2 + 2 2-Methylbutanoyl-CoA → 2 H2O + 2 Trans-2-Methylbut-2-enoyl-CoA  (cytosol)
   Genes: WP_072789964.1

4. Acyl CoA dehydrogenase  decanoyl CoA (ACOAD4_1), EC 1.1.1, 1.3.99.3
   NAD+ + Decanoyl CoA ⇌ Trans-Dec-2-enoyl-CoA + H+ + NADH  (cytosol)
   Genes: WP_072790215.1

5. Acyl CoA dehydrogenase  dodecanoyl CoA (ACOAD5_1)
   NAD+ + Dodecanoyl CoA n C120CoA ⇌ H+ + NADH + Trans Dodec 2 enoyl CoA  (cytosol)
   Genes: WP_072790215.1

6. B-ketoacyl synthetase (n-C14:0) (KAS2), EC 2.3.1.41
   Acetyl-CoA + 17 H+ + 6 Malonyl-CoA + 12 NADPH → 6 CO2 + 7 CoA + 5 H2O + 12 NADP+ + Tetradecanoate (n-C14:0)  (cytosol)
   Genes: WP_072787907.1 and WP_072787913.1

Genes: WP_072788991.1, WP_072789964.1, WP_072790215.1, WP_072787907.1, WP_072787913.1